Pathway: Autophagy - other - Plasmodium yoelii
KEGG pathway pyo04136
Organism: Plasmodium yoelii (Eukaryotes > Protists > Alveolates > Apicomplexans)
The steps and any description are KEGG's general ones. This genome's genes are matched to them by orthology.
Class: Cellular Processes > Transport and catabolism

Interactions and regulation (reference wiring, genes placed by orthology):
Key: -> activation, -| inhibition, => induced expression, =| repressed expression, --- binding, -+- dissociation, ..> indirect effect, -/- lost interaction, ... state change.
PY17X_0624400 [IGBP1] -> PY17X_0829500 [PPP2C]
PY17X_1116100 [PIK3C3] -> 1-Phosphatidyl-D-myo-inositol (phosphorylation)
PY17X_1337900 [ATG12] -> PY17X_0505200 [GABARAP] (indirect effect)
PY17X_1337900 [ATG12] -> PY17X_0418500 [ATG3]
PY17X_0418500 [ATG3] -> PY17X_0505200 [GABARAP]

Genes:
PY17X_0624400: type 2A phosphatase-associated protein 42, putative [K17606]
PY17X_0829500: protein phosphatase-beta, putative [K04382; EC 3.1.3.16]
PY17X_1116100: phosphatidylinositol 3-kinase vps34 [K00914; EC 2.7.1.137]
PY17X_1337900: autophagy-related protein 12, putative [K08336]
PY17X_0418500: autophagy-related protein 3, putative [K08343]
PY17X_0505200: uncharacterized protein [K08341]
